Thiamine metabolism - Sphingobium amiense
KEGG pathway sami00730
Organism: Sphingobium amiense (Prokaryotes > Bacteria > Alphaproteobacteria > Sphingobium)
Derived from the reference map by orthology, which does not show that the pathway is active here.
Class: Metabolism > Metabolism of cofactors and vitamins

Thiamine biosynthesis, prokaryotes, AIR (+ DXP/tyrosine) => TMP/TPP (module M00127, partly present):
1. Sulfur-carrier protein => Adenylyl-[sulfur-carrier protein]. Reaction R07459. No gene is listed for this step.
2. Adenylyl-[sulfur-carrier protein] => Thiocarboxy-[sulfur-carrier protein]. Reaction R07461. No gene is listed for this step.
3. New starting compound: L-Tyrosine => Iminoglycine. Reaction R10246. No gene is listed for this step.
4. 1-Deoxy-D-xylulose 5-phosphate + Iminoglycine + Thiocarboxy-[sulfur-carrier protein] => 2-[(2R,5Z)-2-Carboxy-4-methylthiazol-5(2H)-ylidene]ethyl phosphate. 1-Deoxy-D-xylulose 5-phosphate + Iminoglycine + Thiocarboxy-[sulfur-carrier protein] <=> 2-[(2R,5Z)-2-Carboxy-4-methylthiazol-5(2H)-ylidene]ethyl phosphate + Sulfur-carrier protein + 2 H2O (R10247, EC 2.8.1.10). Catalysed by thiazole synthase: SAMIE_1000300.
5. 2-[(2R,5Z)-2-Carboxy-4-methylthiazol-5(2H)-ylidene]ethyl phosphate => 2-(2-Carboxy-4-methylthiazol-5-yl)ethyl phosphate. Reaction R09977. No gene is listed for this step.
6. New starting compound: Aminoimidazole ribotide => 4-Amino-2-methyl-5-(phosphooxymethyl)pyrimidine. Aminoimidazole ribotide + S-Adenosyl-L-methionine <=> 4-Amino-2-methyl-5-(phosphooxymethyl)pyrimidine + 5'-Deoxyadenosine + L-Methionine + Formate + CO (R03472, EC 4.1.99.17). Catalysed by phosphomethylpyrimidine synthase: SAMIE_1026620.
7. 4-Amino-2-methyl-5-(phosphooxymethyl)pyrimidine => 4-Amino-5-hydroxymethyl-2-methylpyrimidine diphosphate. ATP + 4-Amino-2-methyl-5-(phosphooxymethyl)pyrimidine <=> ADP + 4-Amino-5-hydroxymethyl-2-methylpyrimidine diphosphate (R04509, EC 2.7.4.7). Catalysed by hydroxymethylpyrimidine/phosphomethylpyrimidine kinase: SAMIE_1019670.
8. 4-Amino-5-hydroxymethyl-2-methylpyrimidine diphosphate + 2-(2-Carboxy-4-methylthiazol-5-yl)ethyl phosphate => Thiamin monophosphate. 4-Amino-5-hydroxymethyl-2-methylpyrimidine diphosphate + 2-(2-Carboxy-4-methylthiazol-5-yl)ethyl phosphate <=> Thiamin monophosphate + Diphosphate + CO2 (R10712, EC 2.5.1.3). Catalysed by thiamine-phosphate pyrophosphorylase: SAMIE_1008590, SAMIE_1029000.
9. Thiamin monophosphate => Thiamin diphosphate. ATP + Thiamin monophosphate <=> ADP + Thiamin diphosphate (R00617, EC 2.7.4.16). Catalysed by thiamine-monophosphate kinase: SAMIE_1027690.

Thiamine salvage pathway, HMP/HET => TMP (module M00899, partly present):
1. 5-(2-Hydroxyethyl)-4-methylthiazole => 4-Methyl-5-(2-phosphooxyethyl)thiazole. Reaction R04448. No gene is listed for this step.
2. New starting compound: 4-Amino-5-hydroxymethyl-2-methylpyrimidine => 4-Amino-2-methyl-5-(phosphooxymethyl)pyrimidine. ATP + 4-Amino-5-hydroxymethyl-2-methylpyrimidine <=> ADP + 4-Amino-2-methyl-5-(phosphooxymethyl)pyrimidine (R03471, EC 2.7.1.49). Catalysed by hydroxymethylpyrimidine/phosphomethylpyrimidine kinase: SAMIE_1019670.
3. 4-Amino-2-methyl-5-(phosphooxymethyl)pyrimidine => 4-Amino-5-hydroxymethyl-2-methylpyrimidine diphosphate. Reaction R04509 (SAMIE_1019670), as in step 7 of module M00127.
4. 4-Amino-5-hydroxymethyl-2-methylpyrimidine diphosphate + 4-Methyl-5-(2-phosphooxyethyl)thiazole => Thiamin monophosphate. 4-Amino-5-hydroxymethyl-2-methylpyrimidine diphosphate + 4-Methyl-5-(2-phosphooxyethyl)thiazole <=> Diphosphate + Thiamin monophosphate (R03223, EC 2.5.1.3). Catalysed by thiamine-phosphate pyrophosphorylase: SAMIE_1008590, SAMIE_1029000.

Further reactions:
* Thiamin diphosphate => Thiamin triphosphate. Thiamin diphosphate + ADP <=> Thiamin triphosphate + AMP (R11319, EC 2.7.4.3). Catalysed by adenylate kinase: SAMIE_1024980.
* D-Glyceraldehyde 3-phosphate + Pyruvate => 1-Deoxy-D-xylulose 5-phosphate. Pyruvate + D-Glyceraldehyde 3-phosphate <=> 1-Deoxy-D-xylulose 5-phosphate + CO2 (R05636, EC 2.2.1.7). Catalysed by 1-deoxy-D-xylulose-5-phosphate synthase: SAMIE_1005750.
* [Enzyme]-cysteine + L-Cysteine => [Enzyme]-S-sulfanylcysteine. [Enzyme]-cysteine + L-Cysteine <=> [Enzyme]-S-sulfanylcysteine + L-Alanine (R07460, EC 2.8.1.7). Catalysed by cysteine desulfurase: SAMIE_1013870, SAMIE_1013880.
